Organism: Vigna radiata
Source: PlantRegMap
Method: promoter scan with the factor's binding motif, no further support

Genes with the motif in their promoter (213):
Vradi0007s00830, Vradi0007s01820, Vradi0007s02050, Vradi0007s02470, Vradi0023s00320, Vradi0073s00210, Vradi0073s00410, Vradi0086s00670, Vradi0100s00350, Vradi0122s00300, Vradi0134s00200, Vradi0134s00560, Vradi0137s00250, Vradi0158s00540, Vradi0171s00210, Vradi0194s00100, Vradi0194s00200, Vradi01g01460, Vradi01g01770, Vradi01g02300, Vradi01g04520, Vradi01g07660, Vradi01g07810, Vradi01g08090, Vradi01g10320,
Vradi01g10480, Vradi01g10810, Vradi01g11030, Vradi01g11430, Vradi01g12140, Vradi01g12670, Vradi0222s00050, Vradi0228s00100, Vradi0239s00030, Vradi0239s00110, Vradi0258s00050, Vradi0264s00150, Vradi0267s00010, Vradi0282s00030, Vradi0285s00120, Vradi0290s00070, Vradi0294s00120, Vradi0296s00040, Vradi02g00080, Vradi02g00580, Vradi02g01560, Vradi02g02750, Vradi02g03040, Vradi02g04290, Vradi02g04450,
Vradi02g07900, Vradi02g08100, Vradi02g09410, Vradi02g11340, Vradi02g12790, Vradi02g13530, Vradi02g13690, Vradi02g14060, Vradi02g14190, Vradi02g14430, Vradi0308s00030, Vradi0347s00110, Vradi0354s00050, Vradi0364s00070, Vradi0365s00040, Vradi0380s00050, Vradi0384s00040, Vradi0394s00040, Vradi0394s00070, Vradi03g00540, Vradi03g00650, Vradi03g01520, Vradi03g01530, Vradi03g01720, Vradi03g01780,
Vradi03g02210, Vradi03g03060, Vradi03g03670, Vradi03g05340, Vradi03g06830, Vradi03g09480, Vradi0406s00040, Vradi0408s00020, Vradi0413s00010, Vradi04g00140, Vradi04g00790, Vradi04g01140, Vradi04g01760, Vradi04g04730, Vradi04g05030, Vradi04g05360, Vradi04g05570, Vradi04g06480, Vradi04g10800, Vradi0511s00010, Vradi05g00180, Vradi05g00520, Vradi05g02290, Vradi05g04700, Vradi05g05490,
Vradi05g06430, Vradi05g07280, Vradi05g07920, Vradi05g10220, Vradi05g10380, Vradi05g10870, Vradi05g11380, Vradi05g11400, Vradi05g12690, Vradi05g13120, Vradi05g14090, Vradi05g17510, Vradi05g17700, Vradi05g18200, Vradi05g18320, Vradi05g19110, Vradi05g21560, Vradi06g00220, Vradi06g03450, Vradi06g03560, Vradi06g05590, Vradi06g07340, Vradi06g07530, Vradi06g08460, Vradi06g10010,
Vradi06g10440, Vradi06g10980, Vradi06g11760, Vradi06g14170, Vradi06g15090, Vradi06g15230, Vradi06g15920, Vradi06g16590, Vradi07g02240, Vradi07g02260, Vradi07g02730, Vradi07g03570, Vradi07g04520, Vradi07g06150, Vradi07g06450, Vradi07g07510, Vradi07g07800, Vradi07g08830, Vradi07g09300, Vradi07g09470, Vradi07g09670, Vradi07g12420, Vradi07g14150, Vradi07g14750, Vradi07g18870,
Vradi07g18950, Vradi07g19330, Vradi07g20190, Vradi07g20510, Vradi07g21420, Vradi07g21830, Vradi07g24580, Vradi07g24710, Vradi07g24740, Vradi07g24820, Vradi07g26550, Vradi07g26670, Vradi07g29170, Vradi08g00100, Vradi08g01030, Vradi08g02100, Vradi08g02880, Vradi08g06330, Vradi08g07850, Vradi08g08070, Vradi08g09320, Vradi08g10650, Vradi08g11610, Vradi08g14660, Vradi08g15020,
Vradi08g17550, Vradi08g17930, Vradi08g18240, Vradi08g19850, Vradi08g22120, Vradi08g22210, Vradi08g23400, Vradi09g00480, Vradi09g00490, Vradi09g01160, Vradi09g02230, Vradi09g04040, Vradi09g06680, Vradi09g08390, Vradi09g09590, Vradi10g03900, Vradi10g03920, Vradi10g03990, Vradi10g04160, Vradi10g06350, Vradi10g06520, Vradi10g06860, Vradi10g12360, Vradi11g00660, Vradi11g01680,
Vradi11g02960, Vradi11g03790, Vradi11g04480, Vradi11g04680, Vradi11g07240, Vradi11g08000, Vradi11g08490, Vradi11g09220, Vradi11g09330, Vradi11g10140, Vradi11g11570, Vradi11g12060, Vradi11g12610

Regulon: Vradi05g18650 targets
